A KEGG organism pathway
Organism: Sinorhizobium sojae (Prokaryotes > Bacteria > Alphaproteobacteria > Sinorhizobium)
Projected from a reference pathway through KEGG orthologs, so not all of it need apply to this organism.

Reaction sequence 1:
1. D-Glucose 1-phosphate => dTDP-glucose. dTTP + D-Glucose 1-phosphate <=> Diphosphate + dTDP-glucose (R02328, EC 2.7.7.24). Catalysed by glucose-1-phosphate thymidylyltransferase: SJ05684_b50110.
2. dTDP-glucose => dTDP-4-oxo-6-deoxy-D-glucose. dTDP-glucose <=> dTDP-4-oxo-6-deoxy-D-glucose + H2O (R06513, EC 4.2.1.46). Catalysed by dTDP-glucose 4,6-dehydratase: SJ05684_b50090.
3. dTDP-4-oxo-6-deoxy-D-glucose <=> dTDP-4-dehydro-beta-L-rhamnose (R06514, EC 5.1.3.13). Catalysed by dTDP-4-dehydrorhamnose 3,5-epimerase: SJ05684_b50100, SJ05684_c20200.
4. dTDP-4-dehydro-beta-L-rhamnose => dTDP-L-rhamnose. dTDP-L-rhamnose + NADP+ <=> dTDP-4-dehydro-beta-L-rhamnose + NADPH + H+ (R02777, EC 1.1.1.133). Catalysed by dTDP-4-dehydrorhamnose reductase: SJ05684_b50080.

Further reactions:
D-Glucose 1-phosphate <=> D-Glucose 6-phosphate (R08639, EC 5.4.2.2). Catalysed by phosphoglucomutase: SJ05684_c28660.
D-Glucose 6-phosphate <=> 1D-myo-Inositol 3-phosphate (R07324, EC 5.5.1.4). Catalysed by myo-inositol-1-phosphate synthase: SJ05684_b50730.
1D-myo-Inositol 3-phosphate => myo-Inositol. 1D-myo-Inositol 3-phosphate + H2O <=> myo-Inositol + Orthophosphate (R01187, EC 3.1.3.25). Catalysed by myo-inositol-1(or 4)-monophosphatase: SJ05684_b51180, SJ05684_c04070, SJ05684_c28000.
myo-Inositol => 2,4,6/3,5-Pentahydroxycyclohexanone. myo-Inositol + NAD+ <=> 2,4,6/3,5-Pentahydroxycyclohexanone + NADH + H+ (R01183, EC 1.1.1.18). Catalysed by myo-inositol 2-dehydrogenase / D-chiro-inositol 1-dehydrogenase: SJ05684_c17760, SJ05684_c25000, SJ05684_b53660.
D-Glucose => D-Glucose 6-phosphate. ATP + D-Glucose <=> ADP + D-Glucose 6-phosphate (R00299, EC 2.7.1.2). Catalysed by glucokinase: SJ05684_c35490.

Name of this pathway: Streptomycin biosynthesis - Sinorhizobium sojae
KEGG pathway esj00521
Class: Metabolism > Biosynthesis of other secondary metabolites

Streptomycin is an aminocyclitol-aminoglycoside antibiotic produced by Streptomyces griseus. Streptomycin consists of aminocyclitol (streptidine), 6-deoxyhexose (streptose), and N-methyl-L-glucosamine moieties, which are formed by independent biosynthetic pathways. All of the moieties are derived from D-glucose. The streptidine moiety is synthesized via myo-inositol, which is then oxidized at C-1 and transaminated to give scyllo-inosamine. After phosphorylation, the compound is transamidinated by arginine. The same procedure is repeated at the C-3 position. The streptose moiety is made from D-glucose via a dTDP-glucose pathway. The exact biosynthetic route for the N-methyl-L-glucosamine moiety is unknown, though the biosynthetic gene cluster have been proposed.

Modules complete in this genome:
dTDP-L-Rha biosynthesis, Glc-1P => dTDP-L-Rha (M00793)
